RNA biosynthesis > RNA polymerase I-dependent transcription
Marchantia polymorpha, MapMan bin assignment (PLAZA 5.0)

Identifier: 15.2
Parent bin: RNA biosynthesis
Child terms with annotated genes: RNA biosynthesis > RNA polymerase I-dependent transcription > basal transcription factor (TFIa/RRN3) (1); RNA biosynthesis > RNA polymerase I-dependent transcription > transcription initiation factor (BRP1) (1); RNA biosynthesis > RNA polymerase I-dependent transcription > transcription initiation factor (CCG/MEE12) (1); RNA biosynthesis > RNA polymerase I-dependent transcription > CCG-interacting transcriptional regulator (CBP) (1); RNA biosynthesis > RNA polymerase I-dependent transcription > TFIf basal transcription factor heterodimer (2); RNA biosynthesis > RNA polymerase I-dependent transcription > transcription termination factor (TTF1) (3)

RNA biosynthesis > RNA polymerase I-dependent transcription > basal transcription factor (TFIa/RRN3) (1):
Mapoly0144s0013

RNA biosynthesis > RNA polymerase I-dependent transcription > transcription initiation factor (BRP1) (1):
Mapoly0029s0042

RNA biosynthesis > RNA polymerase I-dependent transcription > transcription initiation factor (CCG/MEE12) (1):
Mapoly0075s0087

RNA biosynthesis > RNA polymerase I-dependent transcription > CCG-interacting transcriptional regulator (CBP) (1):
- Mapoly0184s0005

RNA biosynthesis > RNA polymerase I-dependent transcription > TFIf basal transcription factor heterodimer (2):
- Mapoly0002s0141
- Mapoly0063s0055

RNA biosynthesis > RNA polymerase I-dependent transcription > transcription termination factor (TTF1) (3):
Mapoly0091s0012, Mapoly0158s0003, Mapoly0057s0043
